Menaquinone biosynthesis in Micromonospora lupini str. Lupac 08

Class: Quinol/quinone metabolism. Proteins placed by automatic annotation (unreviewed entries).

Sub-pathway: menaquinol from 1,4-dihydroxy-2-naphthoate
Step 2 of 2: demethylmenaquinone methyltransferase (EC 2.1.1.163). Genes: menG (MILUP08_40353, I0KV50)
  a 2-demethylmenaquinol + S-adenosyl-L-methionine = a menaquinol + S-adenosyl-L-homocysteine + H(+) [RHEA:42640]

Not placed at a step:
Member: futalosine hydrolase (EC 3.2.2.26). Genes: mqnB (MILUP08_40503, I0KVJ8)
  futalosine + H2O = dehypoxanthine futalosine + hypoxanthine [RHEA:25904]
Member: aminodeoxyfutalosine synthase (EC 2.5.1.120). Genes: mqnE (MILUP08_40321, I0KV19)
  3-[(1-carboxyvinyl)-oxy]benzoate + S-adenosyl-L-methionine + H2O = 6-amino-6-deoxyfutalosine + hydrogencarbonate + L-methionine + H(+) [RHEA:33075]
Member: cyclic dehypoxanthinyl futalosine synthase (EC 1.21.98.1). Genes: cofH (MILUP08_40349, I0KV46)
  dehypoxanthine futalosine + S-adenosyl-L-methionine = cyclic dehypoxanthinylfutalosinate + 5'-deoxyadenosine + L-methionine + H(+) [RHEA:33083]
Member: 5,8-dihydroxy-2-naphthoate synthase (EC 4.1.99.29). Genes: mqnD (MILUP08_40500, I0KVJ5)
  cyclic dehypoxanthinylfutalosinate = 1,4-dihydroxy-6-naphthoate + dihydroxyacetone [RHEA:33087]
Member: chorismate dehydratase (EC 4.2.1.151). Genes: mqnA (MILUP08_40339, I0KV36)
  chorismate = 3-[(1-carboxyvinyl)-oxy]benzoate + H2O [RHEA:40051]
